Oxidative phosphorylation in Westerdykella ornata

Class: Energy metabolism. Proteins placed by automatic annotation (unreviewed entries).

Other members. Genes: EI97DRAFT_434677 (A0A6A6JG35), EI97DRAFT_283669 (A0A6A6JPC2), EI97DRAFT_392518 (A0A6A6JTG9), EI97DRAFT_463944 (A0A6A6JXS2)
